Organism: Boudabousia liubingyangii. Proteins placed by automatic annotation (unreviewed entries).

Sub-pathway: D-alanine from L-alanine
Step 1 of 1: alanine racemase (EC 5.1.1.1). Genes: BSR29_02005 (A0A1Q5PQC1)
  L-alanine = D-alanine [RHEA:20249]

Pathway: D-alanine biosynthesis (amino-acid biosynthesis) in Boudabousia liubingyangii.
